Pathway: Teichoic acid biosynthesis - Lactococcus formosensis
KEGG pathway lfo00552
Organism: Lactococcus formosensis (Prokaryotes > Bacteria > Bacilli > Lactococcus)
Projected from a reference pathway through KEGG orthologs, so not all of it need apply to this organism.
Only part of this genome's gene assignments is listed here.
Class: Metabolism > Glycan biosynthesis and metabolism

Teichoic acids (TAs) are a class of cell surface glycopolymers found in the cell wall of Gram-positive bacteria. They are anionic polymers consisting of glycerol phosphate (GroP) or ribitol phosphate (RboP) repeat units linked by phosphodiester bonds. There are two types of teichoic acids: wall teichoic acid (WTA), which is attached to peptidoglycan by a disaccharide linkage unit, and lipoteichoic acid (LTA), which is attached to the plasma membrane by the Glc-DAG anchor. The repat units of both WTA and LTA may further be modified by glycosyl residues and/or D-alanine esters, generating structural variations.

## Reactions
* di-trans,poly-cis-Undecaprenyl diphosphate => di-trans,poly-cis-Undecaprenyl phosphate. di-trans,poly-cis-Undecaprenyl diphosphate + H2O <=> di-trans,poly-cis-Undecaprenyl phosphate + Orthophosphate (R05627, EC 3.6.1.27). Catalysed by undecaprenyl-diphosphatase: LMK00_05775.
* D-Alanine + (DAG)1 (Glc)2 (GlcNAc)1 (Gro)2 (*)1 (P)2 => (Ala)1 (DAG)1 (Glc)2 (GlcNAc)1 (Gro)2 (*)1 (P)2. ATP + D-Alanine + G13185 <=> AMP + Diphosphate + G13186 (R12812, EC 6.1.1.13). Catalysed by D-alanine--poly(phosphoribitol) ligase subunit 1: dltA (LMK00_05970); D-alanine transfer protein: dltD (LMK00_05955); D-alanine--poly(phosphoribitol) ligase subunit 2: dltC (LMK00_05960).
* D-Alanine + (DAG)1 (Gal)2 (Glc)1 (Gro)2 (*)1 (P)2 => (Ala)1 (DAG)1 (Gal)2 (Glc)1 (Gro)2 (*)1 (P)2. ATP + D-Alanine + G13192 <=> AMP + Diphosphate + G13193 (R12904, EC 6.1.1.13). Catalysed by D-alanine--poly(phosphoribitol) ligase subunit 1: dltA; D-alanine transfer protein: dltD; D-alanine--poly(phosphoribitol) ligase subunit 2: dltC.
* UDP-N-acetyl-D-glucosamine + di-trans,poly-cis-Undecaprenyl phosphate => N-Acetyl-alpha-D-glucosaminyl-diphospho-ditrans,octacis-undecaprenol. UDP-N-acetyl-D-glucosamine + di-trans,poly-cis-Undecaprenyl phosphate <=> N-Acetyl-alpha-D-glucosaminyl-diphospho-ditrans,octacis-undecaprenol + UMP (R12859, EC 2.7.8.33). Catalysed by UDP-GlcNAc:undecaprenyl-phosphate/decaprenyl-phosphate GlcNAc-1-phosphate transferase: LMK00_01990.
* CDP-glycerol + 4-O-[(2R)-1-Glycerophospho]-N-acetyl-beta-D-mannosaminyl-(1->4)-N-acetyl-alpha-D-glucosaminyl-diphospho-ditrans,octacis-undecaprenol => PolyGroP-WTA. n CDP-glycerol + 4-O-[(2R)-1-Glycerophospho]-N-acetyl-beta-D-mannosaminyl-(1->4)-N-acetyl-alpha-D-glucosaminyl-diphospho-ditrans,octacis-undecaprenol <=> n CMP + PolyGroP-WTA (R12861, EC 2.7.8.12). Catalysed by CDP-glycerol glycerophosphotransferase: LMK00_07420.
* D-Alanine + alpha-Glycosylated WTA => (Ala)1 (Glc)1 (GlcNAc)1 (Gro)2 (ManNAc)1 (*)1 (P)2 (PP-Und)1. ATP + D-Alanine + alpha-Glycosylated WTA <=> AMP + Diphosphate + G13180 (R12863, EC 6.1.1.13). Catalysed by D-alanine--poly(phosphoribitol) ligase subunit 1: dltA; D-alanine transfer protein: dltD; D-alanine--poly(phosphoribitol) ligase subunit 2: dltC.
* D-Alanine + beta-Glycosylated WTA => (Ala)1 (Glc)1 (GlcNAc)1 (Gro)1 (ManNAc)1 (Rib-ol)2 (*)1 (P)3 (PP-Und)1. ATP + D-Alanine + beta-Glycosylated WTA <=> AMP + Diphosphate + G13171 (R12867, EC 6.1.1.13). Catalysed by D-alanine--poly(phosphoribitol) ligase subunit 1: dltA; D-alanine transfer protein: dltD; D-alanine--poly(phosphoribitol) ligase subunit 2: dltC.
* D-Alanine + alpha-O-GlcNAcylated WTA => (Ala)1 (GlcNAc)2 (Gro)2 (ManNAc)1 (Rib-ol)1 (*)1 (P)3 (PP-Und)1. ATP + D-Alanine + alpha-O-GlcNAcylated WTA <=> AMP + Diphosphate + G13175 (R12871, EC 6.1.1.13). Catalysed by D-alanine--poly(phosphoribitol) ligase subunit 1: dltA; D-alanine transfer protein: dltD; D-alanine--poly(phosphoribitol) ligase subunit 2: dltC.
* D-Alanine + beta-O-GlcNAcylated WTA => (Ala)1 (GlcNAc)2 (Gro)2 (ManNAc)1 (Rib-ol)1 (*)1 (P)3 (PP-Und)1. ATP + D-Alanine + beta-O-GlcNAcylated WTA <=> AMP + Diphosphate + G13177 (R12873, EC 6.1.1.13). Catalysed by D-alanine--poly(phosphoribitol) ligase subunit 1: dltA; D-alanine transfer protein: dltD; D-alanine--poly(phosphoribitol) ligase subunit 2: dltC.
* D-Alanine + (GlcNAc)2 (Gro)2 (ManNAc)1 (Rib-ol)1 (*)1 (P)3 (PP-Und)1 => (Ala)1 (GlcNAc)2 (Gro)2 (ManNAc)1 (Rib-ol)1 (*)1 (P)3 (PP-Und)1. ATP + D-Alanine + G13178 <=> AMP + Diphosphate + G13179 (R12875, EC 6.1.1.13). Catalysed by D-alanine--poly(phosphoribitol) ligase subunit 1: dltA; D-alanine transfer protein: dltD; D-alanine--poly(phosphoribitol) ligase subunit 2: dltC.
* Phosphatidylglycerol + Glc2-DAG => GroP-Glc2DAG. Phosphatidylglycerol + Glc2-DAG <=> 1,2-Diacyl-sn-glycerol + GroP-Glc2DAG (R12900, EC 2.7.8.20). Catalysed by lipoteichoic acid synthase: LMK00_07720.
* Phosphatidylglycerol + GroP-Glc2DAG => Polyglycerolphosphate lipoteichoic acid. n Phosphatidylglycerol + GroP-Glc2DAG <=> n 1,2-Diacyl-sn-glycerol + Polyglycerolphosphate lipoteichoic acid (R12901). Catalysed by lipoteichoic acid synthase: LMK00_07720.
* UDP-D-glucose + 1,2-Diacyl-sn-glycerol => alpha-Glc-DAG. UDP-D-glucose + 1,2-Diacyl-sn-glycerol <=> UDP + alpha-Glc-DAG (R12902, EC 2.4.1.337). Catalysed by 1,2-diacylglycerol 3-alpha-glucosyltransferase: LMK00_10725.
* Phosphatidylglycerol + GroP-Gal-Glc-DAG => Polyglycerolphosphate lipoteichoic acid. n Phosphatidylglycerol + GroP-Gal-Glc-DAG <=> n 1,2-Diacyl-sn-glycerol + Polyglycerolphosphate lipoteichoic acid (R12813). Catalysed by lipoteichoic acid synthase: LMK00_07720.
